Riboflavin biosynthesis in Klebsiella terrigena

Class: Cofactor biosynthesis. Proteins placed by automatic annotation (unreviewed entries).

Sub-pathway: 2-hydroxy-3-oxobutyl phosphate from D-ribulose 5-phosphate
Step 1 of 1: 3,4-dihydroxy-2-butanone-4-phosphate synthase (EC 4.1.99.12). Genes: ribB (NCTC9997_01015, A0A1V2BLD0)
  D-ribulose 5-phosphate = (2S)-2-hydroxy-3-oxobutyl phosphate + formate + H(+) [RHEA:18457]

Sub-pathway: 5-amino-6-(D-ribitylamino)uracil from GTP
Step 1 of 4: GTP cyclohydrolase II (EC 3.5.4.25). Genes: ribA (NCTC9997_03715, A0A1V2BV87)
  GTP + 4 H2O = 2,5-diamino-6-hydroxy-4-(5-phosphoribosylamino)-pyrimidine + formate + 2 phosphate + 3 H(+) [RHEA:23704]
Step 2 of 4: diaminohydroxyphosphoribosylaminopyrimidine deaminase (EC 3.5.4.26); 5-amino-6-(5-phosphoribosylamino)uracil reductase (EC 1.1.1.193). Genes: ribD (NCTC9997_04894, A0A7Z9CUH4)
  2,5-diamino-6-hydroxy-4-(5-phosphoribosylamino)-pyrimidine + H2O + H(+) = 5-amino-6-(5-phospho-D-ribosylamino)uracil + NH4(+) [RHEA:21868]
  5-amino-6-(5-phospho-D-ribitylamino)uracil + NADP(+) = 5-amino-6-(5-phospho-D-ribosylamino)uracil + NADPH + H(+) [RHEA:17845]

Sub-pathway: riboflavin from 2-hydroxy-3-oxobutyl phosphate and 5-amino-6-(D-ribitylamino)uracil
Step 1 of 2: 6,7-dimethyl-8-ribityllumazine synthase (EC 2.5.1.78). Genes: ribH_1 (NCTC9997_02475, A0A1V2BI10), ribH_2 (NCTC9997_04893, A0A1V2BS30)
  (2S)-2-hydroxy-3-oxobutyl phosphate + 5-amino-6-(D-ribitylamino)uracil = 6,7-dimethyl-8-(1-D-ribityl)lumazine + phosphate + 2 H2O + H(+) [RHEA:26152]
Step 2 of 2: riboflavin synthase (EC 2.5.1.9). Genes: ribE_1 (NCTC9997_02749, A0A7Z9CR44), ribE_2 (NCTC9997_02750, A0A7Z9CS20), ribE_3 (NCTC9997_03222, A0A7Z9CSX6)
  2 6,7-dimethyl-8-(1-D-ribityl)lumazine + H(+) = 5-amino-6-(D-ribitylamino)uracil + riboflavin [RHEA:20772]
